L-threonine degradation via oxydo-reductase pathway in Pedococcus cremeus

Class: Amino-acid degradation. Proteins placed by automatic annotation (unreviewed entries).

Sub-pathway: glycine from L-threonine
Step 1 of 2: L-threonine 3-dehydrogenase (EC 1.1.1.103). Genes: tdh (SAMN05216199_1807, A0A1H9TX69)
  L-threonine + NAD(+) = (2S)-2-amino-3-oxobutanoate + NADH + H(+) [RHEA:13161]
Step 2 of 2: glycine C-acetyltransferase (EC 2.3.1.29). Genes: kbl (SAMN05216199_1806, A0A1H9TXQ5)
  glycine + acetyl-CoA = (2S)-2-amino-3-oxobutanoate + CoA [RHEA:20736]
